Organism: Rattus norvegicus (translated from human by orthology)

Regulation collected from pathway and interaction resources:
A6J4J4 acts on [this gene product] [SPIKE; PMID 17525332, 20068231]
Cdk1 (Cyclin-dependent kinase 1) acts on [this gene product] [HPRD, PhosphoSite, iPTMnet, phosphoELM; PMID 25114211]
Prkdc acts on [this gene product] [SPIKE; PMID 20068231]
A0A0G2JSI8 regulates transcription of [this gene product] [HTRIdb; PMID 20610535]
Foxp3 regulates transcription of [this gene product] [HTRIdb; PMID 20554955]
Binding partners, no direction known: A6IA93 [HINT, Lit-BM-17; PMID 15226435, 26496610, 19214185]; Nfkbib [CancerCellMap, HPRD, SPIKE; PMID 14743216, 17145710]; Polr1e [HINT, HPRD, Lit-BM-17; PMID 15226435, 34671025, 34887565, 35271311, 36271492]; Ubtf [BioGRID, HPRD; PMID 9426281]

Target: A6J8M5
Identifier: A6J8M5